One subsystem of EMBL GEMs Bordetella bronchialis AU3182, a genome-scale metabolic model of Bordetella bronchialis AU3182: 14 reactions and 7 genes.
The model file names no subsystems; reactions are grouped by the subsystem or pathway that their identifiers have in BiGG, VMH, KEGG or MetaCyc, so a group may be only a fragment of its pathway.

reaction | equation | compartment | EC | gene rule | PMID
Arginase | L-Arginine + H2O => Urea + L Ornithine | cytosol | 3.5.3.1 | WP_066350494.1 | -
Ornithine carbamoyltransferase | Carbamoyl phosphate + L Ornithine <=> L-Citrulline + H+ + Phosphate | cytosol | 2.1.3.3 | - | -
D alanyl aminopeptidase | D-Alanyl-D-alanine + H2O => 2 D-Alanine | extracellular space | 3.4.13.22 | WP_066346849.1 | -
Dihydroxy acid dehydratase  2 3 dihydroxy 3 methylpentanoate | (R)-2,3-Dihydroxy-3-methylpentanoate => H2O + R 2 Oxo 3 methylpentanoate | cytosol | - | WP_066350300.1 | -
Isoleucine dehydrogenase | H2O + L-Isoleucine + NAD+ <=> H+ + NADH + Ammonium + R 2 Oxo 3 methylpentanoate | cytosol | 1.4.1.20, 1.4.1.9 | - | -
Formimidoylglutamase | H2O + N-Formimidoyl-L-glutamate => L-Glutamate + Formamide | cytosol | 3.5.3.8 | - | -
Histidinol phosphate transaminase | L-Glutamate + 3-(Imidazol-4-yl)-2-oxopropyl phosphate => 2-Oxoglutarate + H+ + L-Histidinol phosphate | cytosol | 2.6.1.9 | WP_066353114.1 | -
Gamma glutamyltransferase | Reduced glutathione + H2O <=> Cys-Gly + L-Glutamate | extracellular space | 3.4.19, 3.4.19.13 | WP_066359354.1 | -
Methylmalonate semialdehyde dehydrogenase  acylating | CoA + NAD+ + S Methylmalonate semialdehyde => CO2 + NADH + Propanoyl-CoA | cytosol | - | - | -
5 deoxyribos 5 ylhomocysteinase | H2O + S-Ribosyl-L-homocysteine => L-Homocysteine + D-Ribose | cytosol | 4.4.1.21 | - | -
L methionine R oxide reductase  trdrd | Reduced thioredoxin + L methionine R oxide => H2O + L-Methionine + Oxidized thioredoxin | cytosol | - | WP_066351385.1 | -
L methionine R oxide  H2O2 | Hydrogen peroxide + L-Methionine => H2O + L methionine R oxide | cytosol | - | WP_066351385.1 | -
L methionine S oxide reductase  H2O2 | Hydrogen peroxide + L-Methionine => H2O + L Methionine S oxide | cytosol | - | WP_066346442.1 | -
L methionine S oxide reductase  trdrd | Reduced thioredoxin + L Methionine S oxide => H2O + L-Methionine + Oxidized thioredoxin | cytosol | 1.8.4.13, 1.8.4.14 | WP_066346442.1 | -

Subsystem: Amino acids and related molecules